# Phytohormone action > abscisic acid > perception and signalling > receptor activities > plasma membrane-localized receptor (GTG)

Organism: Zoysia japonica ssp. nagirizaki
Source: MapMan bin assignment (PLAZA 5.0)

Genes assigned to this bin (2):
- Zjn_sc00004.1.g09120.1.am.mkhc
- Zjn_sc00023.1.g02190.1.sm.mkhc

Identifier: 11.1.2.1.4
Parent bin: Phytohormone action > abscisic acid > perception and signalling > receptor activities
